Protein neddylation in Westerdykella ornata

Class: Protein modification. Proteins placed by automatic annotation (unreviewed entries).

Other members. Genes: EI97DRAFT_427197 (A0A6A6J7H2), EI97DRAFT_503818 (A0A6A6J9X9)
